Pectin degradation in Exilibacterium tricleocarpae

Class: Glycan metabolism. Proteins placed by automatic annotation (unreviewed entries).

Sub-pathway: 2-dehydro-3-deoxy-D-gluconate from pectin
Step 4 of 5: 5-dehydro-4-deoxy-D-glucuronate isomerase (EC 5.3.1.17). Genes: kduI (FKG94_12435, A0A545TNL9)
  5-dehydro-4-deoxy-D-glucuronate = 3-deoxy-D-glycero-2,5-hexodiulosonate [RHEA:23896]
